Pathway: Phosphonate and phosphinate metabolism - Naumovozyma dairenensis
KEGG pathway ndi00440
Organism: Naumovozyma dairenensis (Eukaryotes > Fungi > Ascomycetes > Saccharomycetes)
The steps and any description are KEGG's general ones. This genome's genes are matched to them by orthology.
Class: Metabolism > Metabolism of other amino acids

Reactions:
  2-Aminoethylphosphonate => CMP-2-aminoethylphosphonate. CTP + 2-Aminoethylphosphonate <=> Diphosphate + CMP-2-aminoethylphosphonate (R04247, EC 2.7.7.14). Catalysed by ethanolamine-phosphate cytidylyltransferase: NDAI0K02620 (NDAI_0K02620).
  N-Trimethyl-2-aminoethylphosphonate => CMP-N-trimethyl-2-aminoethylphosphonate. CTP + N-Trimethyl-2-aminoethylphosphonate <=> Diphosphate + CMP-N-trimethyl-2-aminoethylphosphonate (R02590, EC 2.7.7.15). Catalysed by choline-phosphate cytidylyltransferase: NDAI0C02880 (NDAI_0C02880).
  CMP-N-trimethyl-2-aminoethylphosphonate => Diacylglyceryl-N-trimethyl-2-aminoethylphosphonate. CMP-N-trimethyl-2-aminoethylphosphonate + 1,2-Diacyl-sn-glycerol <=> CMP + Diacylglyceryl-N-trimethyl-2-aminoethylphosphonate (R04922, EC 2.7.8.2). Catalysed by diacylglycerol cholinephosphotransferase: NDAI0B04390 (NDAI_0B04390), NDAI0F02920 (NDAI_0F02920).
